Purine salvage in Skermania piniformis DSM 43998

Genome GCF_019285775.1 (Actinomycetota); 3 of 5 orthologous groups present.

- XapA, Purine nucleoside phosphorylase (COG0005; EC 2.4.2.1): KV203_RS16030 (WP_066472491.1, 265 aa)
  (1) a purine D-ribonucleoside + phosphate = a purine nucleobase + alpha-D-ribose 1-phosphate. (2) a purine 2'-deoxy-D-ribonucleoside + phosphate = a purine nucleobase + 2-deoxy-alpha-D-ribose 1-phosphate
- Apt, Adenine/guanine phosphoribosyltransferases (COG0503; EC 2.4.2.7): KV203_RS08990 (WP_066468096.1, 187 aa)
  AMP + diphosphate = 5-phospho-alpha-D-ribose 1-diphosphate + adenine
- HptA, Hypoxanthine-guanine phosphoribosyltransferase (COG0634; EC 2.4.2.8): KV203_RS17885 (WP_066469642.1, 184 aa)
  IMP + diphosphate = hypoxanthine + 5-phospho-alpha-D-ribose 1-diphosphate
Not found in this genome: DeoD (COG0813), Hpt1 (COG2236)
